Organism: Haloferax gibbonsii ATCC 33959. Proteins placed by automatic annotation (unreviewed entries).

Sub-pathway: UDP from UMP (UMPK route)
Step 1 of 1: UMP kinase (EC 2.7.4.22). Genes: pyrH (C454_13468, M0H6C1)
  UMP + ATP = UDP + ADP [RHEA:24400]

Sub-pathway: CTP from UDP
Step 2 of 2: CTP synthase (glutamine hydrolyzing) (EC 6.3.4.2). Genes: pyrG (C454_09321, M0HDR2)
  UTP + L-glutamine + ATP + H2O = CTP + L-glutamate + ADP + phosphate + 2 H(+) [RHEA:26426]
  UTP + NH4(+) + ATP = CTP + ADP + phosphate + 2 H(+) [RHEA:16597]
  L-glutamine + H2O = L-glutamate + NH4(+) [RHEA:15889]

Pathway: CTP biosynthesis via de novo pathway (pyrimidine metabolism) in Haloferax gibbonsii ATCC 33959.
